A KEGG organism pathway
Organism: Stieleria magnilauensis (Prokaryotes > Bacteria > Planctomycetota > Stieleria)
The steps and any description are KEGG's general ones. This genome's genes are matched to them by orthology.
Only part of this genome's gene assignments is listed here.

Reactions:
  2-Oxocyclohexane-1-carbonyl-CoA => Pimeloyl-CoA. 2-Oxocyclohexane-1-carbonyl-CoA + H2O <=> Pimeloyl-CoA (R05592, EC 3.1.2.-). Catalysed by 2-ketocyclohexanecarboxyl-CoA hydrolase: menB (TBK1r_02140).
  cis,cis-Muconate <=> (S)-5-Oxo-2,5-dihydrofuran-2-acetate (R06989, EC 5.5.1.1). Catalysed by muconate cycloisomerase: catB (TBK1r_51900).
  3-Oxoadipyl-CoA => Succinyl-CoA + Acetyl-CoA. Succinyl-CoA + Acetyl-CoA <=> CoA + 3-Oxoadipyl-CoA (R00829, EC 2.3.1.16). Catalysed by acetyl-CoA acyltransferase: phbA (TBK1r_02300).
  3,4-Dihydroxybenzoate => 3-Carboxy-cis,cis-muconate. 3,4-Dihydroxybenzoate + Oxygen <=> 3-Carboxy-cis,cis-muconate (R01631, EC 1.13.11.3). Catalysed by protocatechuate 3,4-dioxygenase, beta subunit: pcaH (TBK1r_12250).
  3-Hydroxypimeloyl-CoA => 3-Oxopimeloyl-CoA. 3-Hydroxypimeloyl-CoA + NAD+ <=> 3-Oxopimeloyl-CoA + NADH + H+ (R05305, EC 1.1.1.35). Catalysed by 3-hydroxyacyl-CoA dehydrogenase / enoyl-CoA hydratase / 3-hydroxybutyryl-CoA epimerase: fadJ (TBK1r_02310); 3-hydroxyacyl-CoA dehydrogenase / enoyl-CoA hydratase / 3-hydroxybutyryl-CoA epimerase / enoyl-CoA isomerase: fadB (TBK1r_11560).
  3-Oxopimeloyl-CoA => Glutaryl-CoA. 3-Oxopimeloyl-CoA + CoA <=> Glutaryl-CoA + Acetyl-CoA (R05586, EC 2.3.1.16). Catalysed by acetyl-CoA acyltransferase: phbA.
  Crotonoyl-CoA => (S)-3-Hydroxybutanoyl-CoA. (S)-3-Hydroxybutanoyl-CoA <=> Crotonoyl-CoA + H2O (R03026, EC 4.2.1.17). Catalysed by 3-hydroxyacyl-CoA dehydrogenase / enoyl-CoA hydratase / 3-hydroxybutyryl-CoA epimerase: fadJ; 3-hydroxyacyl-CoA dehydrogenase / enoyl-CoA hydratase / 3-hydroxybutyryl-CoA epimerase / enoyl-CoA isomerase: fadB.
  Acetoacetyl-CoA => Acetyl-CoA. 2 Acetyl-CoA <=> CoA + Acetoacetyl-CoA (R00238, EC 2.3.1.16, 2.3.1.9). Catalysed by acetyl-CoA C-acetyltransferase: bktB (TBK1r_34480); acetyl-CoA acyltransferase: phbA.
  Glutaconyl-1-CoA => Crotonoyl-CoA. Glutaconyl-1-CoA <=> Crotonoyl-CoA + CO2 (R03028, EC 1.3.8.6, 7.2.4.5). Catalysed by carboxybiotin decarboxylase: gcdB_1 (TBK1r_00820), gcdB_2 (TBK1r_34360); glutaconyl-CoA/methylmalonyl-CoA decarboxylase subunit gamma: gcdC (TBK1r_34380).

This pathway is Benzoate degradation - Stieleria magnilauensis.
KEGG pathway smae00362
Class: Metabolism > Xenobiotics biodegradation and metabolism
